Naphthalene degradation - Pandoraea vervacti
KEGG pathway pve00626
Organism: Pandoraea vervacti (Prokaryotes > Bacteria > Betaproteobacteria > Pandoraea)
The steps and any description are KEGG's general ones. This genome's genes are matched to them by orthology.
Class: Metabolism > Xenobiotics biodegradation and metabolism

[Salicylate degradation, salicylate => gentisate (module M00638, complete in this genome)]
1. Salicylate => 2,5-Dihydroxybenzoate. Salicylate + NADH + Oxygen + H+ <=> 2,5-Dihydroxybenzoate + NAD+ + H2O (R07709, EC 1.14.13.172). Catalysed by naphthalene 1,2-dioxygenase ferredoxin component: UC34_07200, UC34_19325; naphthalene 1,2-dioxygenase ferredoxin reductase component: UC34_19340; salicylate 5-hydroxylase large subunit: UC34_19335; salicylate 5-hydroxylase small subunit: UC34_19330. Alternatively: Salicylate + NADPH + Oxygen + H+ <=> 2,5-Dihydroxybenzoate + NADP+ + H2O (R07710, EC 1.14.13.172). Catalysed by naphthalene 1,2-dioxygenase ferredoxin component: UC34_07200, UC34_19325; naphthalene 1,2-dioxygenase ferredoxin reductase component: UC34_19340; salicylate 5-hydroxylase large subunit: UC34_19335; salicylate 5-hydroxylase small subunit: UC34_19330.

[Further reactions]
Naphthalene => cis-1,2-Dihydronaphthalene-1,2-diol. Naphthalene + Oxygen + NADH + H+ <=> cis-1,2-Dihydronaphthalene-1,2-diol + NAD+ (R02968, EC 1.14.12.12). Catalysed by naphthalene 1,2-dioxygenase ferredoxin component: UC34_07200, UC34_19325; naphthalene 1,2-dioxygenase ferredoxin reductase component: UC34_19340.
1-Methylnaphthalene => cis-1,2-Dihydroxy-1,2-dihydro-8-methylnaphthalene. 1-Methylnaphthalene + Oxygen + NADH + H+ <=> cis-1,2-Dihydroxy-1,2-dihydro-8-methylnaphthalene + NAD+ (R06909, EC 1.14.12.12). Catalysed by naphthalene 1,2-dioxygenase ferredoxin component: UC34_07200, UC34_19325; naphthalene 1,2-dioxygenase ferredoxin reductase component: UC34_19340.
1-Hydroxymethylnaphthalene => 1-Naphthaldehyde. 1-Hydroxymethylnaphthalene + NAD+ <=> 1-Naphthaldehyde + NADH + H+ (R06917, EC 1.1.1.1). Catalysed by S-(hydroxymethyl)glutathione dehydrogenase / alcohol dehydrogenase: UC34_20585; alcohol dehydrogenase, propanol-preferring: UC34_25075; alcohol dehydrogenase: UC34_22295.
(2-Naphthyl)methanol => 2-Naphthaldehyde. (2-Naphthyl)methanol + NAD+ <=> 2-Naphthaldehyde + NADH + H+ (R06927, EC 1.1.1.1). Catalysed by S-(hydroxymethyl)glutathione dehydrogenase / alcohol dehydrogenase: UC34_20585; alcohol dehydrogenase, propanol-preferring: UC34_25075; alcohol dehydrogenase: UC34_22295.
(2-Naphthyl)methanol => cis-1,2-Dihydroxy-1,2-dihydro-7-hydroxymethylnaphthalene. (2-Naphthyl)methanol + Oxygen + NADH + H+ <=> cis-1,2-Dihydroxy-1,2-dihydro-7-hydroxymethylnaphthalene + NAD+ (R06930, EC 1.14.12.12). Catalysed by naphthalene 1,2-dioxygenase ferredoxin component: UC34_07200, UC34_19325; naphthalene 1,2-dioxygenase ferredoxin reductase component: UC34_19340.
2-Methylnaphthalene => cis-1,2-Dihydroxy-1,2-dihydro-7-methylnaphthalene. 2-Methylnaphthalene + Oxygen + NADH + H+ <=> cis-1,2-Dihydroxy-1,2-dihydro-7-methylnaphthalene + NAD+ (R06937, EC 1.14.12.12). Catalysed by naphthalene 1,2-dioxygenase ferredoxin component: UC34_07200, UC34_19325; naphthalene 1,2-dioxygenase ferredoxin reductase component: UC34_19340.

[Modules complete in this genome]
Salicylate degradation, salicylate => gentisate (M00638)
